Organism: Capsicum annuum
Source: MapMan bin assignment (PLAZA 5.0)

Biosynthesis (8):
CAN.G19.19, CAN.G358.100, CAN.G93.52, CAN.G358.23, CAN.G284.7, CAN.G1195.9, CAN.G497.79, CAN.G1195.8

Perception and signal transduction (28):
CAN.G1126.22, CAN.G1480.9, CAN.G1569.4, CAN.G860.7, CAN.G523.93, CAN.G575.92, CAN.G385.1, CAN.G269.3, CAN.G226.28, CAN.G458.16, CAN.G978.5, CAN.G1463.11, CAN.G689.2, CAN.G311.109, CAN.G162.12, CAN.G1002.18, CAN.G394.93, CAN.G292.2, CAN.G623.80, CAN.G371.30, CAN.G375.31, CAN.G411.70, CAN.G426.8, CAN.G887.1, CAN.G1422.9,
CAN.G1119.9, CAN.G1010.18, CAN.G502.7

Conjugation and degradation (1):
CAN.G438.80

MapMan bin: Phytohormone action > brassinosteroid
Identifier: 11.3
Parent bin: Phytohormone action
Child terms with annotated genes: Phytohormone action > brassinosteroid > biosynthesis (8); Phytohormone action > brassinosteroid > perception and signal transduction (28); Phytohormone action > brassinosteroid > conjugation and degradation (1)
